Organism: Gemella haemolysans ATCC 10379. Proteins placed by automatic annotation (unreviewed entries).

Sub-pathway: UMP from uracil
Step 1 of 1: uracil phosphoribosyltransferase (EC 2.4.2.9). Genes: upp (GEMHA0001_1380, C5NV03)
  UMP + diphosphate = 5-phospho-alpha-D-ribose 1-diphosphate + uracil [RHEA:13017]

Sub-pathway: UMP from uridine
Step 1 of 1: uridine/cytidine kinase (EC 2.7.1.48). Genes: udk (GEMHA0001_0035, C5NUD3)
  cytidine + ATP = CMP + ADP + H(+) [RHEA:24674]
  uridine + ATP = UMP + ADP + H(+) [RHEA:16825]

Pathway: UMP biosynthesis via salvage pathway (pyrimidine metabolism) in Gemella haemolysans ATCC 10379.
